One subsystem of AGORA2 Rudanella lutea DSM 19387, a genome-scale metabolic model of Rudanella lutea DSM 19387, version 2.01: 6 reactions and 8 genes.

1. Alanyl Aminopeptidase (Cys-Gly), EC 3.4.11.1, 3.4.11.2, 3.4.11.23, 3.4.13.-, 3.4.13.18
   L-cysteinylglycine + Water -> L-cysteine + Glycine  (cytosol)
   Genes: g.29244.CDS.2496 or g.29244.CDS.3613 or g.29244.CDS.4198
   Rhea 28786; KEGG R00899; MetaNetX MNXR95828

2. 5-Oxoproline Amidohydrolase (ATP-Hydrolysing) (Ir), EC 3.5.2.9
   5-oxoprolinate + ATP + 2 Water -> ADP + L-glutamate + proton + hydrogenphosphate  (cytosol)
   Genes: g.29244.CDS.3405
   MetaNetX MNXR33124

3. (5-Glutamyl)-peptide:amino-acid 5-glutamyltransferase, EC 2.3.2.2
   L-3-Cyanoalanine + L-glutamate + proton <-> gamma-Glutamyl-beta-cyanoalanine + Water  (cytosol)
   Genes: g.29244.CDS.3261 or g.29244.CDS.2991 or g.29244.CDS.1607
   MetaNetX MNXR74185

4. (5-Glutamyl)-peptide:amino-acid 5-glutamyltransferase, EC 2.3.2.2
   L-3-Cyanoalanine + L-glutamate + 2 proton -> gamma-Glutamyl-3-aminopropiononitrile + Carbon dioxide + Water  (cytosol)
   Genes: g.29244.CDS.1607 or g.29244.CDS.2991 or g.29244.CDS.3261
   MetaNetX MNXR79647

5. Gamma-glutamyltransferase, EC 2.3.2.2
   L-cysteinylglycine + L-glutamate -> Reduced glutathione + Water  (cytosol)
   Genes: g.29244.CDS.1607 or g.29244.CDS.3261 or g.29244.CDS.2991
   MetaNetX MNXR31648

6. Glutathione Peroxidase, EC 1.11.1.9
   2 Reduced glutathione + Hydrogen peroxide -> Oxidized glutathione + 2 Water  (cytosol)
   Genes: g.29244.CDS.3005 or g.29244.CDS.3005
   MetaNetX MNXR2828

Subsystem: Glutathione metabolism